Organism: Mus musculus (translated from human by orthology)
Evidence: text mining, prediction, high-throughput screens or automatic expansion of pathway diagrams; not curated as such by hand

Text-mined or predicted regulation:
Transcription factors without a cited paper, each regulates transcription of [this gene product]: Fos, Hnf4a [PAZAR, DoRothEA confidence D]; Pax6 [ReMap, DoRothEA confidence D]; Tcf4 [ENCODE-proximal]

Target: Glt8d1
Identifier: Q6NSU3
Protein name: Glycosyltransferase 8 domain-containing protein 1